Thiamine diphosphate biosynthesis in Williamsoniiplasma luminosum

Class: Cofactor biosynthesis. Proteins placed by automatic annotation (unreviewed entries).

Member: tRNA uracil 4-sulfurtransferase (EC 2.8.1.4). Genes: thiI (ELUMI_v1c03330, A0A2K8NV69)
  [ThiI sulfur-carrier protein]-S-sulfanyl-L-cysteine + a uridine in tRNA + 2 reduced [2Fe-2S]-[ferredoxin] + ATP + H(+) = [ThiI sulfur-carrier protein]-L-cysteine + a 4-thiouridine in tRNA + 2 oxidized [2Fe-2S]-[ferredoxin] + AMP + diphosphate [RHEA:24176]
  [ThiS sulfur-carrier protein]-C-terminal Gly-Gly-AMP + S-sulfanyl-L-cysteinyl-[cysteine desulfurase] + AH2 = [ThiS sulfur-carrier protein]-C-terminal-Gly-aminoethanethioate + L-cysteinyl-[cysteine desulfurase] + A + AMP + 2 H(+) [RHEA:43340]
